Organism: Limibacillus halophilus. Proteins placed by automatic annotation (unreviewed entries).

Member: glycerol-3-phosphate dehydrogenase [NAD(P)(+)] (EC 1.1.1.94); glycerol-3-phosphate dehydrogenase (NAD(+)) (EC 1.1.1.8). Genes: gpsA (FHR98_000372, A0A839SMI1)
  sn-glycerol 3-phosphate + NAD(+) = dihydroxyacetone phosphate + NADH + H(+) [RHEA:11092]
  sn-glycerol 3-phosphate + NADP(+) = dihydroxyacetone phosphate + NADPH + H(+) [RHEA:11096]

Pathway: glycerophospholipid metabolism (membrane lipid metabolism) in Limibacillus halophilus.
